Tricarboxylic acid cycle in Infirmifilum lucidum

Class: Carbohydrate metabolism. Proteins placed by automatic annotation (unreviewed entries).

Sub-pathway: succinate from succinyl-CoA (ligase route)
Step 1 of 1: succinate--CoA ligase (ADP-forming) (EC 6.2.1.5); succinate--CoA ligase (GDP-forming) (EC 6.2.1.4). Genes: sucD (IG193_05130, A0A7L9FEE1)
  succinate + ATP + CoA = succinyl-CoA + ADP + phosphate [RHEA:17661]
  GTP + succinate + CoA = succinyl-CoA + GDP + phosphate [RHEA:22120]
